Organism: gamma proteobacterium HTCC2207. Proteins placed by automatic annotation (unreviewed entries).

Sub-pathway: L-glutamate from L-proline
Step 2 of 2: L-glutamate gamma-semialdehyde dehydrogenase (EC 1.2.1.88); proline dehydrogenase (EC 1.5.5.2). Genes: GB2207_00290 (Q1YQ78)
  L-glutamate 5-semialdehyde + NAD(+) + H2O = L-glutamate + NADH + 2 H(+) [RHEA:30235]
  L-proline + a quinone = (S)-1-pyrroline-5-carboxylate + a quinol + H(+) [RHEA:23784]

Pathway: L-proline degradation into L-glutamate (amino-acid degradation) in gamma proteobacterium HTCC2207.
